Gut microbiome atlas model msp_1984: Glutathione metabolism
Organism: unclassified Muribaculaceae (metagenomic species pangenome msp_1984)
4 reactions.
The model file names no subsystems; reactions are grouped by the subsystem or pathway that their identifiers have in BiGG, VMH, KEGG or MetaCyc, so a group may be only a fragment of its pathway.

- H2O + GSH <-> L-Glutamate + Cys-Gly in the cytosol. glutathione hydralase (periplasmic) (EC 2.3.2.2, 3.4.11.4), no gene assigned.
- H2O + Cys-Gly <-> Glycine + L-Cysteine in the cytosol. membrane alanyl aminopeptidase (EC 3.4.11.2, 3.4.11.1, 3.4.11.23, 3.4.13.3), no gene assigned.
- H2O + 2'-Deoxyribonucleoside diphosphate + Tryparedoxin disulfide -> 2 H+ + Ribonucleoside diphosphate + Tryparedoxin in the cytosol. 2'-deoxyribonucleoside-diphosphate:tryparedoxin-disulfide (EC 1.17.4.1), no gene assigned.
- TSH + Ribonucleoside diphosphate -> H2O + TSST + 2'-Deoxyribonucleoside diphosphate in the cytosol. 2'-deoxyribonucleoside-diphosphate:trypanothione-disulfide (EC 1.17.4.1), no gene assigned.